XMP biosynthesis via de novo pathway in Hydrogenovibrio crunogenus

Class: Purine metabolism. Proteins placed by automatic annotation (unreviewed entries).

Sub-pathway: XMP from IMP
Step 1 of 1: IMP dehydrogenase (EC 1.1.1.205). Genes: guaB (GHNINEIG_01709, A0A4P7P0U3)
  IMP + NAD(+) + H2O = XMP + NADH + H(+) [RHEA:11708]
